Pathway: Citrate cycle (TCA cycle) - Paraoerskovia sediminicola
KEGG pathway psek00020
Organism: Paraoerskovia sediminicola (Prokaryotes > Bacteria > Actinomycetota > Paraoerskovia)
Genes are placed on KEGG's reference pathway by orthology. The organism may not use every step.
Class: Metabolism > Carbohydrate metabolism

## Citrate cycle (TCA cycle, Krebs cycle) (module M00009, complete in this genome)
1) Acetyl-CoA + Oxaloacetate <=> Citrate. Citrate + CoA <=> Acetyl-CoA + H2O + Oxaloacetate (R00351, EC 2.3.3.1). Catalysed by citrate synthase: GCM125_02370, GCM125_18500.
2) Citrate <=> Isocitrate. Citrate <=> cis-Aconitate + H2O (R01325, EC 4.2.1.3). Catalysed by aconitate hydratase: GCM125_26800. Then: Isocitrate <=> cis-Aconitate + H2O (R01900, EC 4.2.1.3). Catalysed by aconitate hydratase: GCM125_26800. Alternatively: Citrate <=> Isocitrate (R01324, EC 4.2.1.3). Catalysed by aconitate hydratase: GCM125_26800.
3) Isocitrate => 2-Oxoglutarate. Isocitrate + NADP+ <=> Oxalosuccinate + NADPH + H+ (R01899, EC 1.1.1.42). Catalysed by isocitrate dehydrogenase: icd (GCM125_03650). Then: Oxalosuccinate <=> 2-Oxoglutarate + CO2 (R00268, EC 1.1.1.42). Catalysed by isocitrate dehydrogenase: icd. Alternatively: Isocitrate + NADP+ <=> 2-Oxoglutarate + CO2 + NADPH + H+ (R00267, EC 1.1.1.42). Catalysed by isocitrate dehydrogenase: icd.
4) 2-Oxoglutarate + Enzyme N6-(lipoyl)lysine => [Dihydrolipoyllysine-residue succinyltransferase] S-succinyldihydrolipoyllysine. 2-Oxoglutarate + Thiamin diphosphate <=> 3-Carboxy-1-hydroxypropyl-ThPP + CO2 (R00621, EC 1.2.4.2). Catalysed by multifunctional 2-oxoglutarate metabolism enzyme: GCM125_22350. Then: 3-Carboxy-1-hydroxypropyl-ThPP + Enzyme N6-(lipoyl)lysine <=> [Dihydrolipoyllysine-residue succinyltransferase] S-succinyldihydrolipoyllysine + Thiamin diphosphate (R03316, EC 1.2.4.2). Catalysed by multifunctional 2-oxoglutarate metabolism enzyme: GCM125_22350. Alternatively: 2-Oxoglutarate + Enzyme N6-(lipoyl)lysine <=> [Dihydrolipoyllysine-residue succinyltransferase] S-succinyldihydrolipoyllysine + CO2 (R01700, EC 1.2.4.2). Catalysed by multifunctional 2-oxoglutarate metabolism enzyme: GCM125_22350.
5) [Dihydrolipoyllysine-residue succinyltransferase] S-succinyldihydrolipoyllysine <=> Succinyl-CoA + Enzyme N6-(dihydrolipoyl)lysine. Succinyl-CoA + Enzyme N6-(dihydrolipoyl)lysine <=> CoA + [Dihydrolipoyllysine-residue succinyltransferase] S-succinyldihydrolipoyllysine (R02570, EC 2.3.1.61). Catalysed by multifunctional 2-oxoglutarate metabolism enzyme: GCM125_22350.
6) Enzyme N6-(dihydrolipoyl)lysine <=> Enzyme N6-(lipoyl)lysine. Enzyme N6-(dihydrolipoyl)lysine + NAD+ <=> Enzyme N6-(lipoyl)lysine + NADH + H+ (R07618, EC 1.8.1.4). Catalysed by dihydrolipoyl dehydrogenase: GCM125_24410, pdhD (GCM125_25960).
7) Succinyl-CoA <=> Succinate. ATP + Succinate + CoA <=> ADP + Orthophosphate + Succinyl-CoA (R00405, EC 6.2.1.5). Catalysed by succinyl-CoA synthetase alpha subunit: GCM125_03730; succinyl-CoA synthetase beta subunit: sucC (GCM125_03740).
8) Succinate <=> Fumarate. Quinone + Succinate <=> Hydroquinone + Fumarate (R02164, EC 1.3.5.1). Catalysed by succinate dehydrogenase flavoprotein subunit: GCM125_02210, GCM125_06950; succinate dehydrogenase iron-sulfur subunit: GCM125_02220; succinate dehydrogenase cytochrome b subunit: GCM125_02190; succinate dehydrogenase membrane anchor subunit: GCM125_02200.
9) Fumarate <=> (S)-Malate. (S)-Malate <=> Fumarate + H2O (R01082, EC 4.2.1.2). Catalysed by fumarate hydratase, class II: fumC (GCM125_02660).
10) (S)-Malate => Oxaloacetate. (S)-Malate + NAD+ <=> Oxaloacetate + NADH + H+ (R00342, EC 1.1.1.37). Catalysed by malate dehydrogenase: mdh (GCM125_03620). Alternatively: (S)-Malate + Quinone <=> Oxaloacetate + Hydroquinone (R00361, EC 1.1.5.4). Catalysed by malate dehydrogenase (quinone): GCM125_24560.

## Further reactions
- Pyruvate + Thiamin diphosphate => 2-(alpha-Hydroxyethyl)thiamine diphosphate. Pyruvate + Thiamin diphosphate <=> 2-(alpha-Hydroxyethyl)thiamine diphosphate + CO2 (R00014, EC 1.2.4.1). Catalysed by pyruvate dehydrogenase E1 component: GCM125_25600.
- 2-(alpha-Hydroxyethyl)thiamine diphosphate + Enzyme N6-(lipoyl)lysine <=> [Dihydrolipoyllysine-residue acetyltransferase] S-acetyldihydrolipoyllysine + Thiamin diphosphate (R03270, EC 1.2.4.1). Catalysed by pyruvate dehydrogenase E1 component: GCM125_25600.
- Oxaloacetate => Phosphoenolpyruvate. GTP + Oxaloacetate <=> GDP + Phosphoenolpyruvate + CO2 (R00431, EC 4.1.1.32). Catalysed by phosphoenolpyruvate carboxykinase (GTP): GCM125_06360.
- Oxaloacetate => Phosphoenolpyruvate. ITP + Oxaloacetate <=> IDP + Phosphoenolpyruvate + CO2 (R00726, EC 4.1.1.32). Catalysed by phosphoenolpyruvate carboxykinase (GTP): GCM125_06360.

## Modules complete in this genome
- Citrate cycle, first carbon oxidation, oxaloacetate => 2-oxoglutarate (M00010)
- Citrate cycle, second carbon oxidation, 2-oxoglutarate => oxaloacetate (M00011)
- Citrate cycle (TCA cycle, Krebs cycle) (M00009)
- Methylcitrate cycle (M00982)
